Pathway: D-Amino acid metabolism - Shewanella putrefaciens CN-32
KEGG pathway spc00470
Organism: Shewanella putrefaciens CN-32 (Prokaryotes > Bacteria > other Gammaproteobacteria > Shewanella)
Genes are placed on KEGG's reference pathway by orthology. The organism may not use every step.
Class: Metabolism > Metabolism of other amino acids

Reactions
* L-Alanine <=> D-Alanine (R00401, EC 5.1.1.1). Catalysed by alanine racemase: Sputcn32_0759.
* D-Alanine => D-Alanyl-D-alanine. ATP + 2 D-Alanine <=> ADP + Orthophosphate + D-Alanyl-D-alanine (R01150, EC 6.3.2.4). Catalysed by D-alanine-D-alanine ligase: Sputcn32_1801.
* D-Glutamine => D-Glutamate. D-Glutamine + H2O <=> D-Glutamate + Ammonia (R01579, EC 3.5.1.2). Catalysed by glutaminase: Sputcn32_2697.
* D-Glutamate => UDP-N-acetylmuramoyl-L-alanyl-D-glutamate. ATP + UDP-N-acetylmuramoyl-L-alanine + D-Glutamate <=> ADP + Orthophosphate + UDP-N-acetylmuramoyl-L-alanyl-D-glutamate (R02783, EC 6.3.2.9). Catalysed by UDP-N-acetylmuramoylalanine--D-glutamate ligase: Sputcn32_0485.
* L-Glutamate <=> D-Glutamate (R00260, EC 5.1.1.3). Catalysed by glutamate racemase: Sputcn32_3000, Sputcn32_3509.
* LL-2,6-Diaminoheptanedioate <=> meso-2,6-Diaminoheptanedioate (R02735, EC 5.1.1.7). Catalysed by diaminopimelate epimerase: Sputcn32_3582.
* meso-2,6-Diaminoheptanedioate => L-Lysine. meso-2,6-Diaminoheptanedioate <=> L-Lysine + CO2 (R00451, EC 4.1.1.20). Catalysed by diaminopimelate decarboxylase: Sputcn32_3583.
